MapMan bin: Cell division > cell cycle organisation > metaphase to anaphase transition > Anaphase-Promoting Complex/Cyclosome (APC/C)-dependent ubiquitination > activator protein (CDC20)
Species: Spirodela polyrhiza
Database: MapMan bin assignment (MapMan store resource 545)
Identifier: 13.2.4.1.4
Parent bin: Cell division > cell cycle organisation > metaphase to anaphase transition > Anaphase-Promoting Complex/Cyclosome (APC/C)-dependent ubiquitination

Genes assigned to this bin (2):
- spipo30g0010600
- spipo5g0028200
